Pyridoxal 5'-phosphate salvage in Kutzneria kofuensis

Class: Cofactor metabolism. Proteins placed by automatic annotation (unreviewed entries).

Sub-pathway: pyridoxal 5'-phosphate from pyridoxine 5'-phosphate
Step 1 of 1: pyridoxal 5'-phosphate synthase (EC 1.4.3.5). Genes: pdxH (BJ998_003263, A0A7W9KG97)
  pyridoxine 5'-phosphate + O2 = pyridoxal 5'-phosphate + H2O2 [RHEA:15149]
  pyridoxamine 5'-phosphate + O2 + H2O = pyridoxal 5'-phosphate + H2O2 + NH4(+) [RHEA:15817]
